Organism: Maylandia zebra. Proteins placed by automatic annotation (unreviewed entries).

Sub-pathway: IMP from AMP
Step 1 of 1: AMP deaminase (EC 3.5.4.6). Genes: ENSMZEG00005006961.1 (A0A3P9BH44), ENSMZEG00005010841.1 (A0A3P9BWR3), ENSMZEG00005012706.1 (A0A3P9C468), ENSMZEG00005014827.1 (A0A3P9CBV5), ENSMZEG00005021714.1 (A0A3P9D456)
  AMP + H2O + H(+) = IMP + NH4(+) [RHEA:14777]

Sub-pathway: IMP from hypoxanthine
Step 1 of 1: hypoxanthine phosphoribosyltransferase (EC 2.4.2.8). Genes: ENSMZEG00005018929.1 (A0A3P9CTM4), ENSMZEG00005025425.1 (A0A3P9DH06)
  IMP + diphosphate = hypoxanthine + 5-phospho-alpha-D-ribose 1-diphosphate [RHEA:17973]
Step 1 of 1: hypoxanthine phosphoribosyltransferase (EC 2.4.2.8). Genes: ENSMZEG00005006232.1 (A0A3P9BE77), ENSMZEG00005019332.1 (A0A3P9CV39)
  IMP + diphosphate = hypoxanthine + 5-phospho-alpha-D-ribose 1-diphosphate [RHEA:17973]
  GMP + diphosphate = guanine + 5-phospho-alpha-D-ribose 1-diphosphate [RHEA:25424]

Pathway: IMP biosynthesis via salvage pathway (purine metabolism) in Maylandia zebra.
